Beta-ketoadipate pathway in Bradyrhizobium commune

Class: Aromatic compound metabolism. Proteins placed by automatic annotation (unreviewed entries).

Sub-pathway: 5-oxo-4,5-dihydro-2-furylacetate from catechol
Step 1 of 3: catechol 1,2-dioxygenase (EC 1.13.11.1). Genes: catA (IC761_03425, A0A7S9D701)
  catechol + O2 = cis,cis-muconate + 2 H(+) [RHEA:23852]
Step 3 of 3: muconolactone Delta-isomerase (EC 5.3.3.4). Genes: catC (IC761_03420, A0A7S9D6Z3)
  (S)-muconolactone = (4,5-dihydro-5-oxofuran-2-yl)-acetate [RHEA:12348]
